Organism: Poecilia latipinna. Proteins placed by automatic annotation (unreviewed entries).

Member. Genes: ENSPLAG00000021514.1 (A0A3B3VZB9)
  1D-myo-inositol 3,4-bisphosphate + H2O = 1D-myo-inositol 3-phosphate + phosphate [RHEA:43388]
  1D-myo-inositol 1,3,4-trisphosphate + H2O = 1D-myo-inositol 1,3-bisphosphate + phosphate [RHEA:43392]
Member. Genes: ENSPLAG00000015758.1 (A0A3B3UG62)
  1D-myo-inositol 1,3,4-trisphosphate + H2O = 1D-myo-inositol 1,3-bisphosphate + phosphate [RHEA:43392]
  1D-myo-inositol 3,4-bisphosphate + H2O = 1D-myo-inositol 3-phosphate + phosphate [RHEA:43388]

Pathway: phosphatidylinositol signaling pathway (signal transduction) in Poecilia latipinna.
